# Nucleotide metabolism > purines > ribonucleotide (RN) anabolism > phosphoribosyldiphosphate 5-amidotransferase

Organism: Vaccinium macrocarpon
Source: MapMan bin assignment (PLAZA 5.0)

Genes assigned to this bin (2):
- vmacro17411
- vmacro22696

Identifier: 6.1.1.1
Parent bin: Nucleotide metabolism > purines > ribonucleotide (RN) anabolism
